Organism: Mangrovihabitans endophyticus. Proteins placed by automatic annotation (unreviewed entries).

Member: beta-ketoacyl-[acyl-carrier-protein] synthase III (EC 2.3.1.180). Genes: fabH4 (GCM10012284_23120, A0A8J3BXK5), fabH4 (GCM10012284_21210, A0A8J3BZX9)
  malonyl-[ACP] + acetyl-CoA + H(+) = 3-oxobutanoyl-[ACP] + CO2 + CoA [RHEA:12080]
Member: beta-ketoacyl-[acyl-carrier-protein] synthase I (EC 2.3.1.41); beta-ketoacyl-[acyl-carrier-protein] synthase II (EC 2.3.1.179). Genes: fabF (GCM10012284_23140, A0A8J3BZW0)
  a fatty acyl-[ACP] + malonyl-[ACP] + H(+) = a 3-oxoacyl-[ACP] + holo-[ACP] + CO2 [RHEA:22836]
  (9Z)-hexadecenoyl-[ACP] + malonyl-[ACP] + H(+) = 3-oxo-(11Z)-octadecenoyl-[ACP] + holo-[ACP] + CO2 [RHEA:55040]
Other members. Genes: acpP (GCM10012284_23130, A0A8J3BZN0)

Pathway: fatty acid biosynthesis (lipid metabolism) in Mangrovihabitans endophyticus.
